OGLUM03G01750 targets (part 7 of 7)
Oryza glumaepatula, PlantRegMap

Method: promoter scan with the factor's binding motif, no further support

Genes with the motif in their promoter, continued:
OGLUM10G07370, OGLUM10G07400, OGLUM10G07410, OGLUM10G07430, OGLUM10G07510, OGLUM10G07520, OGLUM10G07540, OGLUM10G07590, OGLUM10G07650, OGLUM10G07730, OGLUM10G07750, OGLUM10G07770, OGLUM10G07780, OGLUM10G07830, OGLUM10G07860, OGLUM10G07870, OGLUM10G07890, OGLUM10G07930, OGLUM10G07950, OGLUM10G07960, OGLUM10G07990, OGLUM10G08000, OGLUM10G08130, OGLUM10G08260, OGLUM10G08300,
OGLUM10G08350, OGLUM10G08360, OGLUM10G08390, OGLUM10G08410, OGLUM10G08420, OGLUM10G08450, OGLUM10G08470, OGLUM10G08500, OGLUM10G08520, OGLUM10G08550, OGLUM10G08610, OGLUM10G08620, OGLUM10G08650, OGLUM10G08660, OGLUM10G08680, OGLUM10G08700, OGLUM10G08720, OGLUM10G08730, OGLUM10G08740, OGLUM10G08750, OGLUM10G08760, OGLUM10G08770, OGLUM10G08780, OGLUM10G08840, OGLUM10G08850,
OGLUM10G08860, OGLUM10G08890, OGLUM10G08900, OGLUM10G08930, OGLUM10G09000, OGLUM10G09040, OGLUM10G09070, OGLUM10G09090, OGLUM10G09120, OGLUM10G09130, OGLUM10G09160, OGLUM10G09170, OGLUM10G09180, OGLUM10G09210, OGLUM10G09240, OGLUM10G09250, OGLUM10G09260, OGLUM10G09280, OGLUM10G09300, OGLUM10G09320, OGLUM10G09350, OGLUM10G09360, OGLUM10G09370, OGLUM10G09380, OGLUM10G09440,
OGLUM10G09470, OGLUM10G09490, OGLUM10G09540, OGLUM10G09550, OGLUM10G09560, OGLUM10G09570, OGLUM10G09580, OGLUM10G09610, OGLUM10G09620, OGLUM10G09640, OGLUM10G09650, OGLUM10G09660, OGLUM10G09670, OGLUM10G09680, OGLUM10G09710, OGLUM10G09720, OGLUM10G09750, OGLUM10G09770, OGLUM10G09810, OGLUM10G09820, OGLUM10G09840, OGLUM10G09890, OGLUM10G09960, OGLUM10G09970, OGLUM10G09990,
OGLUM10G10020, OGLUM10G10050, OGLUM10G10060, OGLUM10G10070, OGLUM10G10250, OGLUM10G10260, OGLUM10G10290, OGLUM10G10340, OGLUM10G10350, OGLUM10G10370, OGLUM10G10410, OGLUM10G10440, OGLUM10G10470, OGLUM10G10490, OGLUM10G10500, OGLUM10G10510, OGLUM10G10570, OGLUM10G10590, OGLUM10G10630, OGLUM10G10640, OGLUM10G10670, OGLUM10G10680, OGLUM10G10690, OGLUM10G10760, OGLUM10G10830,
OGLUM10G10880, OGLUM10G10930, OGLUM10G10960, OGLUM10G10970, OGLUM10G11010, OGLUM10G11070, OGLUM10G11120, OGLUM10G11190, OGLUM10G11200, OGLUM10G11220, OGLUM10G11230, OGLUM10G11250, OGLUM10G11260, OGLUM10G11280, OGLUM10G11290, OGLUM10G11300, OGLUM10G11320, OGLUM10G11350, OGLUM10G11420, OGLUM10G11430, OGLUM10G11440, OGLUM10G11450, OGLUM10G11480, OGLUM10G11540, OGLUM10G11570,
OGLUM10G11610, OGLUM10G11680, OGLUM10G11870, OGLUM10G11900, OGLUM10G11930, OGLUM10G11960, OGLUM10G12030, OGLUM10G12070, OGLUM10G12080, OGLUM10G12100, OGLUM10G12120, OGLUM10G12250, OGLUM10G12270, OGLUM10G12320, OGLUM10G12390, OGLUM10G12430, OGLUM10G12470, OGLUM10G12490, OGLUM10G12520, OGLUM10G12540, OGLUM10G12640, OGLUM10G12660, OGLUM10G12680, OGLUM10G12760, OGLUM10G12770,
OGLUM10G12780, OGLUM10G12800, OGLUM10G12830, OGLUM10G12870, OGLUM10G12980, OGLUM10G13030, OGLUM10G13050, OGLUM10G13070, OGLUM10G13090, OGLUM10G13140, OGLUM10G13170, OGLUM10G13180, OGLUM10G13190, OGLUM10G13210, OGLUM10G13220, OGLUM10G13240, OGLUM10G13250, OGLUM10G13260, OGLUM10G13270, OGLUM10G13310, OGLUM10G13410, OGLUM10G13490, OGLUM10G13580, OGLUM10G13620, OGLUM10G13650,
OGLUM10G13730, OGLUM10G13760, OGLUM10G13820, OGLUM10G13830, OGLUM10G13850, OGLUM10G13890, OGLUM10G13920, OGLUM10G13950, OGLUM10G13960, OGLUM10G14020, OGLUM10G14040, OGLUM10G14070, OGLUM10G14120, OGLUM10G14130, OGLUM10G14140, OGLUM10G14200, OGLUM10G14210, OGLUM10G14230, OGLUM10G14270, OGLUM10G14350, OGLUM10G14360, OGLUM10G14380, OGLUM10G14460, OGLUM10G14550, OGLUM10G14600,
OGLUM10G14620, OGLUM10G14630, OGLUM10G14660, OGLUM10G14710, OGLUM10G14720, OGLUM10G14740, OGLUM10G14820, OGLUM10G14830, OGLUM10G14850, OGLUM10G14860, OGLUM10G14880, OGLUM10G14890, OGLUM10G14900, OGLUM10G14910, OGLUM10G14920, OGLUM10G14930, OGLUM10G14940, OGLUM10G15020, OGLUM10G15030, OGLUM10G15100, OGLUM10G15120, OGLUM10G15140, OGLUM10G15160, OGLUM10G15190, OGLUM10G15280,
OGLUM10G15310, OGLUM10G15320, OGLUM10G15350, OGLUM10G15380, OGLUM10G15400, OGLUM10G15420, OGLUM10G15440, OGLUM10G15530, OGLUM10G15590, OGLUM10G15610, OGLUM10G15650, OGLUM10G15660, OGLUM10G15670, OGLUM10G15760, OGLUM10G15810, OGLUM10G15860, OGLUM10G15870, OGLUM10G15880, OGLUM10G15890, OGLUM10G15910, OGLUM10G16050, OGLUM10G16060, OGLUM10G16110, OGLUM10G16160, OGLUM10G16220,
OGLUM10G16240, OGLUM10G16260, OGLUM10G16280, OGLUM10G16310, OGLUM10G16360, OGLUM10G16390, OGLUM10G16400, OGLUM10G16520, OGLUM10G16530, OGLUM10G16570, OGLUM10G16600, OGLUM10G16630, OGLUM10G16700, OGLUM10G16710, OGLUM10G16760, OGLUM10G16770, OGLUM10G16780, OGLUM10G16840, OGLUM10G16890, OGLUM10G16920, OGLUM10G16950, OGLUM10G17110, OGLUM10G17230, OGLUM10G17280, OGLUM10G17290,
OGLUM10G17330, OGLUM10G17350, OGLUM10G17360, OGLUM10G17410, OGLUM10G17460, OGLUM10G17490, OGLUM10G17500, OGLUM10G17510, OGLUM10G17550, OGLUM10G17560, OGLUM10G17610, OGLUM10G17650, OGLUM10G17660, OGLUM10G17690, OGLUM10G17700, OGLUM10G17720, OGLUM10G17770, OGLUM10G17790, OGLUM10G17800, OGLUM10G17860, OGLUM10G17920, OGLUM10G17950, OGLUM10G17960, OGLUM10G17970, OGLUM10G18050,
OGLUM10G18110, OGLUM10G18160, OGLUM10G18220, OGLUM10G18240, OGLUM10G18250, OGLUM10G18310, OGLUM10G18330, OGLUM10G18350, OGLUM10G18370, OGLUM10G18380, OGLUM10G18400, OGLUM10G18440, OGLUM10G18470, OGLUM10G18490, OGLUM10G18560, OGLUM10G18610, OGLUM10G18620, OGLUM10G18630, OGLUM10G18640, OGLUM10G18680, OGLUM10G18690, OGLUM10G18750, OGLUM10G18760, OGLUM10G18770, OGLUM10G18810,
OGLUM10G18830, OGLUM10G18850, OGLUM10G18880, OGLUM10G18900, OGLUM10G18910, OGLUM10G18940, OGLUM10G18950, OGLUM10G18960, OGLUM10G19050, OGLUM10G19140, OGLUM10G19220, OGLUM10G19270, OGLUM10G19320, OGLUM10G19360, OGLUM10G19370, OGLUM10G19390, OGLUM10G19400, OGLUM10G19430, OGLUM10G19440, OGLUM10G19460, OGLUM10G19490, OGLUM10G19500, OGLUM10G19510, OGLUM10G19520, OGLUM10G19540,
OGLUM10G19550, OGLUM10G19590, OGLUM10G19600, OGLUM10G19610, OGLUM10G19620, OGLUM10G19640, OGLUM10G19670, OGLUM10G19680, OGLUM10G19690, OGLUM10G19700, OGLUM10G19710, OGLUM10G19730, OGLUM10G19740, OGLUM10G19750, OGLUM10G19800, OGLUM10G19810, OGLUM10G19820, OGLUM10G19830, OGLUM10G19840, OGLUM10G19860, OGLUM10G19870, OGLUM10G19890, OGLUM10G19900, OGLUM10G19930, OGLUM10G19940,
OGLUM10G19950, OGLUM10G19960, OGLUM10G19990, OGLUM10G20010, OGLUM11G00030, OGLUM11G00040, OGLUM11G00050, OGLUM11G00060, OGLUM11G00090, OGLUM11G00100, OGLUM11G00130, OGLUM11G00170, OGLUM11G00190, OGLUM11G00200, OGLUM11G00330, OGLUM11G00340, OGLUM11G00390, OGLUM11G00400, OGLUM11G00430, OGLUM11G00440, OGLUM11G00460, OGLUM11G00470, OGLUM11G00490, OGLUM11G00500, OGLUM11G00520,
OGLUM11G00540, OGLUM11G00570, OGLUM11G00580, OGLUM11G00620, OGLUM11G00640, OGLUM11G00650, OGLUM11G00680, OGLUM11G00690, OGLUM11G00710, OGLUM11G00730, OGLUM11G00740, OGLUM11G00750, OGLUM11G00760, OGLUM11G00800, OGLUM11G00830, OGLUM11G00900, OGLUM11G00920, OGLUM11G00970, OGLUM11G01000, OGLUM11G01020, OGLUM11G01080, OGLUM11G01100, OGLUM11G01110, OGLUM11G01120, OGLUM11G01180,
OGLUM11G01190, OGLUM11G01200, OGLUM11G01210, OGLUM11G01250, OGLUM11G01260, OGLUM11G01270, OGLUM11G01290, OGLUM11G01310, OGLUM11G01330, OGLUM11G01340, OGLUM11G01350, OGLUM11G01360, OGLUM11G01390, OGLUM11G01430, OGLUM11G01480, OGLUM11G01510, OGLUM11G01540, OGLUM11G01550, OGLUM11G01560, OGLUM11G01570, OGLUM11G01630, OGLUM11G01670, OGLUM11G01710, OGLUM11G01730, OGLUM11G01770,
OGLUM11G01790, OGLUM11G01810, OGLUM11G01850, OGLUM11G01880, OGLUM11G01890, OGLUM11G01910, OGLUM11G02070, OGLUM11G02090, OGLUM11G02200, OGLUM11G02210, OGLUM11G02280, OGLUM11G02290, OGLUM11G02300, OGLUM11G02330, OGLUM11G02360, OGLUM11G02410, OGLUM11G02450, OGLUM11G02500, OGLUM11G02510, OGLUM11G02650, OGLUM11G02680, OGLUM11G02690, OGLUM11G02710, OGLUM11G02750, OGLUM11G02770,
OGLUM11G02780, OGLUM11G02790, OGLUM11G02850, OGLUM11G02860, OGLUM11G02920, OGLUM11G02930, OGLUM11G02960, OGLUM11G02970, OGLUM11G02980, OGLUM11G03000, OGLUM11G03010, OGLUM11G03030, OGLUM11G03040, OGLUM11G03080, OGLUM11G03090, OGLUM11G03100, OGLUM11G03110, OGLUM11G03170, OGLUM11G03190, OGLUM11G03220, OGLUM11G03230, OGLUM11G03270, OGLUM11G03280, OGLUM11G03330, OGLUM11G03340,
OGLUM11G03370, OGLUM11G03380, OGLUM11G03390, OGLUM11G03440, OGLUM11G03450, OGLUM11G03500, OGLUM11G03510, OGLUM11G03520, OGLUM11G03530, OGLUM11G03540, OGLUM11G03580, OGLUM11G03780, OGLUM11G03790, OGLUM11G03840, OGLUM11G03850, OGLUM11G03860, OGLUM11G03890, OGLUM11G03900, OGLUM11G03910, OGLUM11G03920, OGLUM11G03970, OGLUM11G03980, OGLUM11G03990, OGLUM11G04000, OGLUM11G04050,
OGLUM11G04060, OGLUM11G04080, OGLUM11G04100, OGLUM11G04110, OGLUM11G04140, OGLUM11G04170, OGLUM11G04200, OGLUM11G04220, OGLUM11G04240, OGLUM11G04320, OGLUM11G04380, OGLUM11G04440, OGLUM11G04450, OGLUM11G04460, OGLUM11G04480, OGLUM11G04500, OGLUM11G04540, OGLUM11G04610, OGLUM11G04630, OGLUM11G04640, OGLUM11G04680, OGLUM11G04740, OGLUM11G04760, OGLUM11G04770, OGLUM11G04780,
OGLUM11G04810, OGLUM11G04850, OGLUM11G04870, OGLUM11G04900, OGLUM11G04940, OGLUM11G04970, OGLUM11G04980, OGLUM11G05020, OGLUM11G05060, OGLUM11G05090, OGLUM11G05130, OGLUM11G05370, OGLUM11G05390, OGLUM11G05400, OGLUM11G05410, OGLUM11G05470, OGLUM11G05480, OGLUM11G05490, OGLUM11G05500, OGLUM11G05510, OGLUM11G05520, OGLUM11G05580, OGLUM11G05590, OGLUM11G05680, OGLUM11G05770,
OGLUM11G05800, OGLUM11G05870, OGLUM11G05900, OGLUM11G05980, OGLUM11G05990, OGLUM11G06010, OGLUM11G06020, OGLUM11G06060, OGLUM11G06080, OGLUM11G06090, OGLUM11G06120, OGLUM11G06250, OGLUM11G06270, OGLUM11G06310, OGLUM11G06350, OGLUM11G06400, OGLUM11G06410, OGLUM11G06490, OGLUM11G06580, OGLUM11G06600, OGLUM11G06660, OGLUM11G06670, OGLUM11G06690, OGLUM11G06750, OGLUM11G06760,
OGLUM11G06770, OGLUM11G06960, OGLUM11G06970, OGLUM11G06980, OGLUM11G07090, OGLUM11G07100, OGLUM11G07130, OGLUM11G07140, OGLUM11G07190, OGLUM11G07210, OGLUM11G07230, OGLUM11G07280, OGLUM11G07330, OGLUM11G07340, OGLUM11G07360, OGLUM11G07440, OGLUM11G07520, OGLUM11G07540, OGLUM11G07560, OGLUM11G07580, OGLUM11G07590, OGLUM11G07600, OGLUM11G07620, OGLUM11G07630, OGLUM11G07640,
OGLUM11G07740, OGLUM11G07750, OGLUM11G07760, OGLUM11G07820, OGLUM11G07830, OGLUM11G07850, OGLUM11G07900, OGLUM11G07910, OGLUM11G07920, OGLUM11G07970, OGLUM11G07980, OGLUM11G08000, OGLUM11G08020, OGLUM11G08030, OGLUM11G08040, OGLUM11G08050, OGLUM11G08160, OGLUM11G08170, OGLUM11G08190, OGLUM11G08200, OGLUM11G08240, OGLUM11G08340, OGLUM11G08410, OGLUM11G08440, OGLUM11G08520,
OGLUM11G08550, OGLUM11G08570, OGLUM11G08580, OGLUM11G08610, OGLUM11G08660, OGLUM11G08670, OGLUM11G08680, OGLUM11G08700, OGLUM11G08710, OGLUM11G08760, OGLUM11G08820, OGLUM11G08830, OGLUM11G08840, OGLUM11G08860, OGLUM11G08900, OGLUM11G08920, OGLUM11G09000, OGLUM11G09010, OGLUM11G09040, OGLUM11G09070, OGLUM11G09090, OGLUM11G09130, OGLUM11G09140, OGLUM11G09150, OGLUM11G09210,
OGLUM11G09280, OGLUM11G09360, OGLUM11G09410, OGLUM11G09470, OGLUM11G09480, OGLUM11G09500, OGLUM11G09560, OGLUM11G09570, OGLUM11G09590, OGLUM11G09600, OGLUM11G09620, OGLUM11G09640, OGLUM11G09660, OGLUM11G09710, OGLUM11G09770, OGLUM11G09790, OGLUM11G09860, OGLUM11G09890, OGLUM11G09960, OGLUM11G09970, OGLUM11G09980, OGLUM11G09990, OGLUM11G10010, OGLUM11G10050, OGLUM11G10060,
OGLUM11G10080, OGLUM11G10100, OGLUM11G10110, OGLUM11G10130, OGLUM11G10150, OGLUM11G10180, OGLUM11G10190, OGLUM11G10220, OGLUM11G10270, OGLUM11G10320, OGLUM11G10330, OGLUM11G10350, OGLUM11G10410, OGLUM11G10550, OGLUM11G10610, OGLUM11G10720, OGLUM11G10760, OGLUM11G10790, OGLUM11G10800, OGLUM11G10830, OGLUM11G10860, OGLUM11G10870, OGLUM11G10880, OGLUM11G10910, OGLUM11G10960,
OGLUM11G11010, OGLUM11G11020, OGLUM11G11070, OGLUM11G11090, OGLUM11G11120, OGLUM11G11130, OGLUM11G11160, OGLUM11G11210, OGLUM11G11220, OGLUM11G11240, OGLUM11G11260, OGLUM11G11290, OGLUM11G11340, OGLUM11G11390, OGLUM11G11440, OGLUM11G11490, OGLUM11G11500, OGLUM11G11530, OGLUM11G11570, OGLUM11G11610, OGLUM11G11620, OGLUM11G11640, OGLUM11G11680, OGLUM11G11700, OGLUM11G11730,
OGLUM11G11780, OGLUM11G11800, OGLUM11G11840, OGLUM11G11880, OGLUM11G11900, OGLUM11G11910, OGLUM11G11950, OGLUM11G11960, OGLUM11G11980, OGLUM11G11990, OGLUM11G12030, OGLUM11G12080, OGLUM11G12130, OGLUM11G12140, OGLUM11G12150, OGLUM11G12180, OGLUM11G12380, OGLUM11G12390, OGLUM11G12400, OGLUM11G12410, OGLUM11G12430, OGLUM11G12440, OGLUM11G12470, OGLUM11G12500, OGLUM11G12550,
OGLUM11G12610, OGLUM11G12620, OGLUM11G12650, OGLUM11G12760, OGLUM11G12790, OGLUM11G12800, OGLUM11G12890, OGLUM11G12910, OGLUM11G13020, OGLUM11G13070, OGLUM11G13080, OGLUM11G13090, OGLUM11G13100, OGLUM11G13150, OGLUM11G13160, OGLUM11G13200, OGLUM11G13210, OGLUM11G13230, OGLUM11G13250, OGLUM11G13270, OGLUM11G13290, OGLUM11G13350, OGLUM11G13370, OGLUM11G13390, OGLUM11G13400,
OGLUM11G13440, OGLUM11G13470, OGLUM11G13490, OGLUM11G13500, OGLUM11G13540, OGLUM11G13590, OGLUM11G13630, OGLUM11G13650, OGLUM11G13730, OGLUM11G13810, OGLUM11G13830, OGLUM11G13840, OGLUM11G13850, OGLUM11G13900, OGLUM11G13910, OGLUM11G13920, OGLUM11G13960, OGLUM11G13990, OGLUM11G14000, OGLUM11G14070, OGLUM11G14090, OGLUM11G14110, OGLUM11G14140, OGLUM11G14170, OGLUM11G14250,
OGLUM11G14280, OGLUM11G14300, OGLUM11G14310, OGLUM11G14330, OGLUM11G14340, OGLUM11G14360, OGLUM11G14380, OGLUM11G14440, OGLUM11G14450, OGLUM11G14480, OGLUM11G14510, OGLUM11G14540, OGLUM11G14550, OGLUM11G14600, OGLUM11G14630, OGLUM11G14700, OGLUM11G14710, OGLUM11G14720, OGLUM11G14830, OGLUM11G14900, OGLUM11G14910, OGLUM11G14940, OGLUM11G14950, OGLUM11G14970, OGLUM11G14980,
OGLUM11G15040, OGLUM11G15060, OGLUM11G15140, OGLUM11G15160, OGLUM11G15170, OGLUM11G15210, OGLUM11G15260, OGLUM11G15290, OGLUM11G15300, OGLUM11G15360, OGLUM11G15390, OGLUM11G15400, OGLUM11G15410, OGLUM11G15450, OGLUM11G15460, OGLUM11G15510, OGLUM11G15570, OGLUM11G15630, OGLUM11G15650, OGLUM11G15740, OGLUM11G15750, OGLUM11G15810, OGLUM11G15820, OGLUM11G15840, OGLUM11G15870,
OGLUM11G15880, OGLUM11G15890, OGLUM11G15960, OGLUM11G15970, OGLUM11G15980, OGLUM11G16000, OGLUM11G16010, OGLUM11G16050, OGLUM11G16080, OGLUM11G16090, OGLUM11G16100, OGLUM11G16170, OGLUM11G16250, OGLUM11G16290, OGLUM11G16300, OGLUM11G16310, OGLUM11G16340, OGLUM11G16350, OGLUM11G16370, OGLUM11G16440, OGLUM11G16470, OGLUM11G16510, OGLUM11G16520, OGLUM11G16540, OGLUM11G16580,
OGLUM11G16600, OGLUM11G16610, OGLUM11G16640, OGLUM11G16650, OGLUM11G16660, OGLUM11G16700, OGLUM11G16710, OGLUM11G16720, OGLUM11G16750, OGLUM11G16770, OGLUM11G16790, OGLUM11G16840, OGLUM11G16860, OGLUM11G16910, OGLUM11G16930, OGLUM11G16980, OGLUM11G17010, OGLUM11G17020, OGLUM11G17060, OGLUM11G17090, OGLUM11G17180, OGLUM11G17220, OGLUM11G17260, OGLUM11G17310, OGLUM11G17330,
OGLUM11G17350, OGLUM11G17460, OGLUM11G17470, OGLUM11G17490, OGLUM11G17530, OGLUM11G17550, OGLUM11G17570, OGLUM11G17590, OGLUM11G17620, OGLUM11G17630, OGLUM11G17650, OGLUM11G17700, OGLUM11G17710, OGLUM11G17730, OGLUM11G17750, OGLUM11G17760, OGLUM11G17780, OGLUM11G17800, OGLUM11G17840, OGLUM11G17850, OGLUM11G17890, OGLUM11G17900, OGLUM11G17940, OGLUM11G17950, OGLUM11G18040,
OGLUM11G18050, OGLUM11G18080, OGLUM11G18090, OGLUM11G18140, OGLUM11G18180, OGLUM11G18190, OGLUM11G18200, OGLUM11G18230, OGLUM11G18240, OGLUM11G18270, OGLUM11G18310, OGLUM11G18340, OGLUM11G18360, OGLUM11G18410, OGLUM11G18460, OGLUM11G18470, OGLUM11G18480, OGLUM11G18510, OGLUM11G18520, OGLUM11G18530, OGLUM11G18550, OGLUM11G18580, OGLUM11G18640, OGLUM11G18680, OGLUM11G18720,
OGLUM11G18760, OGLUM11G18810, OGLUM11G18840, OGLUM11G18860, OGLUM11G18870, OGLUM11G18930, OGLUM11G18950, OGLUM11G18960, OGLUM11G18970, OGLUM11G18980, OGLUM11G18990, OGLUM11G19030, OGLUM11G19040, OGLUM11G19160, OGLUM11G19180, OGLUM11G19200, OGLUM11G19220, OGLUM11G19230, OGLUM11G19260, OGLUM11G19280, OGLUM11G19290, OGLUM11G19320, OGLUM11G19340, OGLUM11G19510, OGLUM11G19530,
OGLUM11G19560, OGLUM11G19570, OGLUM11G19610, OGLUM11G19620, OGLUM11G19630, OGLUM11G19660, OGLUM11G19680, OGLUM11G19690, OGLUM11G19790, OGLUM11G19800, OGLUM11G19820, OGLUM11G19840, OGLUM11G19860, OGLUM11G19880, OGLUM11G19980, OGLUM11G20000, OGLUM11G20010, OGLUM11G20020, OGLUM11G20030, OGLUM11G20110, OGLUM11G20120, OGLUM11G20150, OGLUM11G20160, OGLUM11G20200, OGLUM11G20210,
OGLUM11G20220, OGLUM11G20240, OGLUM11G20280, OGLUM11G20370, OGLUM11G20390, OGLUM11G20410, OGLUM11G20450, OGLUM11G20470, OGLUM11G20520, OGLUM11G20580, OGLUM11G20600, OGLUM11G20610, OGLUM11G20630, OGLUM11G20640, OGLUM11G20650, OGLUM11G20660, OGLUM11G20690, OGLUM11G20700, OGLUM11G20760, OGLUM11G20910, OGLUM11G20920, OGLUM11G21020, OGLUM11G21040, OGLUM11G21070, OGLUM11G21080,
OGLUM11G21110, OGLUM11G21120, OGLUM11G21130, OGLUM11G21190, OGLUM11G21200, OGLUM11G21270, OGLUM11G21370, OGLUM11G21380, OGLUM11G21390, OGLUM11G21400, OGLUM11G21460, OGLUM11G21470, OGLUM11G21480, OGLUM11G21490, OGLUM11G21570, OGLUM11G21580, OGLUM11G21630, OGLUM11G21670, OGLUM11G21680, OGLUM11G21720, OGLUM11G21760, OGLUM11G21770, OGLUM11G21830, OGLUM11G21860, OGLUM11G21930,
OGLUM11G21960, OGLUM11G21970, OGLUM11G21980, OGLUM11G22060, OGLUM11G22140, OGLUM11G22170, OGLUM11G22200, OGLUM11G22320, OGLUM11G22330, OGLUM11G22380, OGLUM11G22390, OGLUM11G22410, OGLUM11G22500, OGLUM11G22520, OGLUM11G22560, OGLUM11G22600, OGLUM11G22700, OGLUM11G22710, OGLUM11G22730, OGLUM11G22740, OGLUM11G22810, OGLUM11G22860, OGLUM11G22920, OGLUM11G23000, OGLUM11G23010,
OGLUM11G23060, OGLUM11G23110, OGLUM12G00010, OGLUM12G00060, OGLUM12G00070, OGLUM12G00120, OGLUM12G00130, OGLUM12G00220, OGLUM12G00230, OGLUM12G00250, OGLUM12G00270, OGLUM12G00330, OGLUM12G00400, OGLUM12G00430, OGLUM12G00440, OGLUM12G00450, OGLUM12G00460, OGLUM12G00480, OGLUM12G00490, OGLUM12G00500, OGLUM12G00520, OGLUM12G00530, OGLUM12G00560, OGLUM12G00580, OGLUM12G00590,
OGLUM12G00610, OGLUM12G00620, OGLUM12G00640, OGLUM12G00650, OGLUM12G00680, OGLUM12G00700, OGLUM12G00710, OGLUM12G00720, OGLUM12G00770, OGLUM12G00780, OGLUM12G00790, OGLUM12G00800, OGLUM12G00810, OGLUM12G00830, OGLUM12G00850, OGLUM12G00890, OGLUM12G00910, OGLUM12G00990, OGLUM12G01060, OGLUM12G01080, OGLUM12G01100, OGLUM12G01160, OGLUM12G01190, OGLUM12G01210, OGLUM12G01220,
OGLUM12G01240, OGLUM12G01310, OGLUM12G01320, OGLUM12G01350, OGLUM12G01410, OGLUM12G01430, OGLUM12G01440, OGLUM12G01490, OGLUM12G01530, OGLUM12G01550, OGLUM12G01560, OGLUM12G01590, OGLUM12G01600, OGLUM12G01610, OGLUM12G01690, OGLUM12G01700, OGLUM12G01710, OGLUM12G01770, OGLUM12G01810, OGLUM12G01850, OGLUM12G01890, OGLUM12G01900, OGLUM12G01910, OGLUM12G01980, OGLUM12G02020,
OGLUM12G02090, OGLUM12G02100, OGLUM12G02130, OGLUM12G02140, OGLUM12G02150, OGLUM12G02170, OGLUM12G02180, OGLUM12G02200, OGLUM12G02220, OGLUM12G02230, OGLUM12G02240, OGLUM12G02260, OGLUM12G02270, OGLUM12G02290, OGLUM12G02310, OGLUM12G02320, OGLUM12G02330, OGLUM12G02340, OGLUM12G02350, OGLUM12G02390, OGLUM12G02400, OGLUM12G02460, OGLUM12G02490, OGLUM12G02520, OGLUM12G02540,
OGLUM12G02550, OGLUM12G02600, OGLUM12G02630, OGLUM12G02640, OGLUM12G02650, OGLUM12G02720, OGLUM12G02760, OGLUM12G02870, OGLUM12G02900, OGLUM12G02940, OGLUM12G02960, OGLUM12G02970, OGLUM12G03000, OGLUM12G03020, OGLUM12G03070, OGLUM12G03110, OGLUM12G03120, OGLUM12G03190, OGLUM12G03350, OGLUM12G03360, OGLUM12G03370, OGLUM12G03430, OGLUM12G03480, OGLUM12G03490, OGLUM12G03520,
OGLUM12G03550, OGLUM12G03560, OGLUM12G03620, OGLUM12G03630, OGLUM12G03650, OGLUM12G03660, OGLUM12G03670, OGLUM12G03690, OGLUM12G03720, OGLUM12G03750, OGLUM12G03780, OGLUM12G03790, OGLUM12G03800, OGLUM12G03830, OGLUM12G03880, OGLUM12G03900, OGLUM12G03910, OGLUM12G03940, OGLUM12G03960, OGLUM12G03990, OGLUM12G04000, OGLUM12G04060, OGLUM12G04100, OGLUM12G04140, OGLUM12G04180,
OGLUM12G04190, OGLUM12G04200, OGLUM12G04210, OGLUM12G04250, OGLUM12G04270, OGLUM12G04290, OGLUM12G04300, OGLUM12G04340, OGLUM12G04360, OGLUM12G04370, OGLUM12G04420, OGLUM12G04430, OGLUM12G04480, OGLUM12G04490, OGLUM12G04510, OGLUM12G04540, OGLUM12G04560, OGLUM12G04580, OGLUM12G04640, OGLUM12G04660, OGLUM12G04680, OGLUM12G04750, OGLUM12G04770, OGLUM12G04780, OGLUM12G04850,
OGLUM12G04890, OGLUM12G04920, OGLUM12G04960, OGLUM12G04970, OGLUM12G04980, OGLUM12G04990, OGLUM12G05010, OGLUM12G05020, OGLUM12G05070, OGLUM12G05080, OGLUM12G05140, OGLUM12G05150, OGLUM12G05190, OGLUM12G05210, OGLUM12G05230, OGLUM12G05260, OGLUM12G05300, OGLUM12G05320, OGLUM12G05340, OGLUM12G05360, OGLUM12G05420, OGLUM12G05450, OGLUM12G05460, OGLUM12G05490, OGLUM12G05520,
OGLUM12G05550, OGLUM12G05580, OGLUM12G05630, OGLUM12G05640, OGLUM12G05680, OGLUM12G05700, OGLUM12G05710, OGLUM12G05720, OGLUM12G05730, OGLUM12G05750, OGLUM12G05780, OGLUM12G05790, OGLUM12G05800, OGLUM12G05890, OGLUM12G05920, OGLUM12G05940, OGLUM12G05980, OGLUM12G06000, OGLUM12G06020, OGLUM12G06030, OGLUM12G06040, OGLUM12G06050, OGLUM12G06070, OGLUM12G06100, OGLUM12G06140,
OGLUM12G06160, OGLUM12G06180, OGLUM12G06200, OGLUM12G06240, OGLUM12G06250, OGLUM12G06280, OGLUM12G06310, OGLUM12G06320, OGLUM12G06350, OGLUM12G06440, OGLUM12G06480, OGLUM12G06490, OGLUM12G06510, OGLUM12G06530, OGLUM12G06550, OGLUM12G06570, OGLUM12G06590, OGLUM12G06610, OGLUM12G06670, OGLUM12G06700, OGLUM12G06710, OGLUM12G06720, OGLUM12G06730, OGLUM12G06750, OGLUM12G06760,
OGLUM12G06830, OGLUM12G06860, OGLUM12G06880, OGLUM12G06890, OGLUM12G06920, OGLUM12G06960, OGLUM12G07000, OGLUM12G07020, OGLUM12G07040, OGLUM12G07050, OGLUM12G07070, OGLUM12G07120, OGLUM12G07150, OGLUM12G07180, OGLUM12G07280, OGLUM12G07320, OGLUM12G07330, OGLUM12G07370, OGLUM12G07400, OGLUM12G07410, OGLUM12G07420, OGLUM12G07490, OGLUM12G07520, OGLUM12G07560, OGLUM12G07700,
OGLUM12G07710, OGLUM12G07720, OGLUM12G07730, OGLUM12G07750, OGLUM12G07780, OGLUM12G07790, OGLUM12G07800, OGLUM12G07810, OGLUM12G07850, OGLUM12G07890, OGLUM12G07910, OGLUM12G07980, OGLUM12G08040, OGLUM12G08050, OGLUM12G08060, OGLUM12G08100, OGLUM12G08150, OGLUM12G08170, OGLUM12G08210, OGLUM12G08220, OGLUM12G08240, OGLUM12G08280, OGLUM12G08290, OGLUM12G08340, OGLUM12G08370,
OGLUM12G08410, OGLUM12G08430, OGLUM12G08460, OGLUM12G08470, OGLUM12G08540, OGLUM12G08560, OGLUM12G08590, OGLUM12G08600, OGLUM12G08610, OGLUM12G08630, OGLUM12G08640, OGLUM12G08660, OGLUM12G08720, OGLUM12G08730, OGLUM12G08790, OGLUM12G08850, OGLUM12G08870, OGLUM12G08880, OGLUM12G08910, OGLUM12G08920, OGLUM12G08970, OGLUM12G08980, OGLUM12G09000, OGLUM12G09010, OGLUM12G09060,
OGLUM12G09070, OGLUM12G09100, OGLUM12G09130, OGLUM12G09170, OGLUM12G09180, OGLUM12G09190, OGLUM12G09200, OGLUM12G09230, OGLUM12G09290, OGLUM12G09300, OGLUM12G09340, OGLUM12G09350, OGLUM12G09430, OGLUM12G09460, OGLUM12G09600, OGLUM12G09610, OGLUM12G09690, OGLUM12G09730, OGLUM12G09820, OGLUM12G09840, OGLUM12G09850, OGLUM12G09870, OGLUM12G09900, OGLUM12G09910, OGLUM12G09970,
OGLUM12G09990, OGLUM12G10020, OGLUM12G10030, OGLUM12G10040, OGLUM12G10060, OGLUM12G10160, OGLUM12G10170, OGLUM12G10210, OGLUM12G10230, OGLUM12G10260, OGLUM12G10440, OGLUM12G10450, OGLUM12G10480, OGLUM12G10550, OGLUM12G10570, OGLUM12G10680, OGLUM12G10770, OGLUM12G10780, OGLUM12G10790, OGLUM12G10800, OGLUM12G10820, OGLUM12G10870, OGLUM12G10890, OGLUM12G10920, OGLUM12G10940,
OGLUM12G11040, OGLUM12G11080, OGLUM12G11090, OGLUM12G11110, OGLUM12G11130, OGLUM12G11170, OGLUM12G11200, OGLUM12G11210, OGLUM12G11400, OGLUM12G11410, OGLUM12G11430, OGLUM12G11450, OGLUM12G11480, OGLUM12G11540, OGLUM12G11810, OGLUM12G11820, OGLUM12G11900, OGLUM12G11920, OGLUM12G11960, OGLUM12G12000, OGLUM12G12010, OGLUM12G12020, OGLUM12G12060, OGLUM12G12070, OGLUM12G12170,
OGLUM12G12190, OGLUM12G12200, OGLUM12G12230, OGLUM12G12240, OGLUM12G12280, OGLUM12G12310, OGLUM12G12340, OGLUM12G12370, OGLUM12G12400, OGLUM12G12410, OGLUM12G12420, OGLUM12G12430, OGLUM12G12440, OGLUM12G12460, OGLUM12G12470, OGLUM12G12520, OGLUM12G12560, OGLUM12G12590, OGLUM12G12610, OGLUM12G12650, OGLUM12G12660, OGLUM12G12700, OGLUM12G12830, OGLUM12G12880, OGLUM12G12900,
OGLUM12G12920, OGLUM12G12950, OGLUM12G12990, OGLUM12G13020, OGLUM12G13030, OGLUM12G13040, OGLUM12G13140, OGLUM12G13220, OGLUM12G13250, OGLUM12G13270, OGLUM12G13290, OGLUM12G13300, OGLUM12G13310, OGLUM12G13360, OGLUM12G13390, OGLUM12G13410, OGLUM12G13430, OGLUM12G13460, OGLUM12G13480, OGLUM12G13530, OGLUM12G13550, OGLUM12G13560, OGLUM12G13570, OGLUM12G13600, OGLUM12G13610,
OGLUM12G13630, OGLUM12G13640, OGLUM12G13660, OGLUM12G13740, OGLUM12G13770, OGLUM12G13780, OGLUM12G13960, OGLUM12G13970, OGLUM12G14000, OGLUM12G14030, OGLUM12G14040, OGLUM12G14050, OGLUM12G14060, OGLUM12G14140, OGLUM12G14200, OGLUM12G14220, OGLUM12G14320, OGLUM12G14370, OGLUM12G14430, OGLUM12G14440, OGLUM12G14470, OGLUM12G14490, OGLUM12G14560, OGLUM12G14570, OGLUM12G14610,
OGLUM12G14620, OGLUM12G14660, OGLUM12G14690, OGLUM12G14770, OGLUM12G14790, OGLUM12G14810, OGLUM12G14820, OGLUM12G14910, OGLUM12G14940, OGLUM12G14960, OGLUM12G14970, OGLUM12G14990, OGLUM12G15000, OGLUM12G15010, OGLUM12G15050, OGLUM12G15070, OGLUM12G15110, OGLUM12G15130, OGLUM12G15150, OGLUM12G15160, OGLUM12G15200, OGLUM12G15220, OGLUM12G15260, OGLUM12G15300, OGLUM12G15310,
OGLUM12G15320, OGLUM12G15330, OGLUM12G15340, OGLUM12G15360, OGLUM12G15370, OGLUM12G15400, OGLUM12G15450, OGLUM12G15460, OGLUM12G15500, OGLUM12G15530, OGLUM12G15590, OGLUM12G15670, OGLUM12G15710, OGLUM12G15760, OGLUM12G15780, OGLUM12G15790, OGLUM12G15830, OGLUM12G15860, OGLUM12G15890, OGLUM12G15900, OGLUM12G15910, OGLUM12G15930, OGLUM12G15960, OGLUM12G15980, OGLUM12G15990,
OGLUM12G16010, OGLUM12G16040, OGLUM12G16060, OGLUM12G16070, OGLUM12G16090, OGLUM12G16100, OGLUM12G16110, OGLUM12G16120, OGLUM12G16150, OGLUM12G16180, OGLUM12G16220, OGLUM12G16240, OGLUM12G16260, OGLUM12G16290, OGLUM12G16330, OGLUM12G16360, OGLUM12G16440, OGLUM12G16460, OGLUM12G16550, OGLUM12G16570, OGLUM12G16630, OGLUM12G16640, OGLUM12G16650, OGLUM12G16770, OGLUM12G16790,
OGLUM12G16800, OGLUM12G16830, OGLUM12G16860, OGLUM12G16870, OGLUM12G16890, OGLUM12G16920, OGLUM12G16980, OGLUM12G16990, OGLUM12G17010, OGLUM12G17040, OGLUM12G17060, OGLUM12G17070, OGLUM12G17080, OGLUM12G17120, OGLUM12G17200, OGLUM12G17250, OGLUM12G17310, OGLUM12G17330, OGLUM12G17340, OGLUM12G17390, OGLUM12G17430, OGLUM12G17440, OGLUM12G17450, OGLUM12G17490, OGLUM12G17500,
OGLUM12G17580, OGLUM12G17640, OGLUM12G17660, OGLUM12G17760, OGLUM12G17790, OGLUM12G17800, OGLUM12G17810, OGLUM12G17830, OGLUM12G17860, OGLUM12G17900, OGLUM12G17940, OGLUM12G17990, OGLUM12G18010, OGLUM12G18020, OGLUM12G18040, OGLUM12G18090, OGLUM12G18160, OGLUM12G18190, OGLUM12G18200, OGLUM12G18310, OGLUM12G18320, OGLUM12G18330, OGLUM12G18350, OGLUM12G18360, OGLUM12G18380,
OGLUM12G18400, OGLUM12G18440, OGLUM12G18470, OGLUM12G18530, OGLUM12G18540, OGLUM12G18570, OGLUM12G18610, OGLUM12G18670, OGLUM12G18680, OGLUM12G18690, OGLUM12G18730, OGLUM12G18740, OGLUM12G18750, OGLUM12G18770, OGLUM12G18790, OGLUM12G18850, OGLUM12G18870, OGLUM12G18890, OGLUM12G18920, OGLUM12G18980, OGLUM12G19030, OGLUM12G19040, OGLUM12G19050, OGLUM12G19080, OGLUM12G19090,
OGLUM12G19130, OGLUM12G19150, OGLUM12G19160, OGLUM12G19170, OGLUM12G19180, OGLUM12G19230, OGLUM12G19240, OGLUM12G19260, OGLUM12G19270, OGLUM12G19280, OGLUM12G19350, OGLUM12G19420, OGLUM12G19450, OGLUM12G19460, OGLUM12G19490, OGLUM12G19540, OGLUM12G19570, OGLUM12G19580, OGLUM12G19590, OGLUM12G19600, OGLUM12G19630, OGLUM12G19660, OGLUM12G19670, OGLUM12G19700, OGLUM12G19720,
OGLUM12G19790, OGLUM12G19810, OGLUM12G19820, OGLUM12G19830, OGLUM12G19840, OGLUM12G19850, OGLUM12G19860, OGLUM12G19880, OGLUM12G19910, OGLUM12G19960, OGLUM12G19970, OGLUM12G19990, OGLUM12G20060, OGLUM12G20080, OGLUM12G20130, OGLUM12G20140, OGLUM12G20170, OGLUM12G20210, OGLUM12G20230, OGLUM12G20240, OGLUM12G20270, OGLUM12G20280, OGLUM12G20290, OGLUM12G20300, OGLUM12G20320,
OGLUM12G20360, OGLUM12G20370, OGLUM12G20450, OGLUM12G20510, OGLUM12G20530, OGLUM12G20550, OGLUM12G20560, OGLUM12G20590, OGLUM12G20630, OGLUM12G20640, OGLUM12G20650, OGLUM12G20660, OGLUM12G20710, OGLUM12G20740, OGLUM12G20790, OGLUM12G20800, OGLUM12G20810, OGLUM12G20820, OGLUM12G20830, OGLUM12G20840, OGLUM12G20870, OGLUM12G20890, OGLUM12G20900, OGLUM12G20910, OGLUM12G20920,
OGLUM12G20950, OGLUM12G20960, OGLUM12G20970, OGLUM12G20980, OGLUM12G21000, OGLUM12G21050, OGLUM12G21090, OGLUM12G21100, OGLUM12G21110, OGLUM12G21150, OGLUM12G21160, OGLUM12G21190, OGLUM12G21240, OGLUM12G21250, OGLUM12G21260, OGLUM12G21300, OGLUM12G21380, OGLUM12G21410, OGLUM12G21420, OGLUM12G21440, OGLUM12G21450, OGLUM12G21460, OGLUM12G21470, OGLUM12G21500, OGLUM12G21520,
OGLUM12G21530, OGLUM12G21550, OGLUM12G21560, OGLUM12G21610, OGLUM12G21630, OGLUM12G21640, OGLUM12G21650, OGLUM12G21660, OGLUM12G21680, OGLUM12G21700, OGLUM12G21730, OGLUM12G21750, OGLUM12G21780, OGLUM12G21800, OGLUM12G21840, OGLUM12G21850, OGLUM12G21860, OGLUM12G21880, OGLUM12G21890, OGLUM12G21900, OGLUM12G21950, OGLUM12G22000, OGLUM12G22030, OGLUM12G22040, OGLUM12G22070,
OGLUM12G22080, OGLUM12G22090, OGLUM12G22100
